1,4-dihydroxy-2-naphthoate biosynthesis in Winogradskyella eximia

Class: Quinol/quinone metabolism. Proteins placed by automatic annotation (unreviewed entries).

Sub-pathway: 1,4-dihydroxy-2-naphthoate from chorismate
Step 2 of 7: 2-succinyl-5-enolpyruvyl-6-hydroxy-3-cyclohexene-1-carboxylic-acid synthase (EC 2.2.1.9). Genes: menD (DFQ10_102351, A0A3D9H7K5)
  isochorismate + 2-oxoglutarate + H(+) = 5-enolpyruvoyl-6-hydroxy-2-succinyl-cyclohex-3-ene-1-carboxylate + CO2 [RHEA:25593]
Step 6 of 7: 1,4-dihydroxy-2-naphthoyl-CoA synthase (EC 4.1.3.36). Genes: menB (DFQ10_11021, A0A3D9GPX9)
  2-succinylbenzoyl-CoA + H(+) = 1,4-dihydroxy-2-naphthoyl-CoA + H2O [RHEA:26562]
